Alanine and Aspartate Metabolism in Flavobacterium sasangense DSM 21067
Subsystem of EMBL GEMs Flavobacterium sasangense DSM 21067, a genome-scale metabolic model of Flavobacterium sasangense DSM 21067. It holds 7 reactions and 9 genes.
The model file names no subsystems; reactions are grouped by the subsystem or pathway that their identifiers have in BiGG, VMH, KEGG or MetaCyc, so a group may be only a fragment of its pathway.

reaction | equation | compartment | EC | gene rule | PMID
ALAR: Alanine racemase | L-Alanine ⇌ D-Alanine | cytosol | 5.1.1.1 | WP_026726401.1 | -
ALATA_L: L-alanine transaminase | 2-Oxoglutarate + L-Alanine ⇌ L-Glutamate + Pyruvate | cytosol | 2.6.1.2 | WP_026726445.1 | -
ASPTA: Aspartate transaminase | 2-Oxoglutarate + L-Aspartate ⇌ L-Glutamate + Oxaloacetate | cytosol | 2.6.1.1 | WP_026724278.1 or WP_026724835.1 or WP_026726445.1 | -
ASNNpp: L-asparaginase | L-Asparagine + H2O → L-Aspartate + Ammonium | periplasm | 3.5.1.38 | WP_026724484.1 | -
ASNN: L-asparaginase | L-Asparagine + H2O → L-Aspartate + Ammonium | cytosol | 3.5.1.38 | WP_026724484.1 or WP_026725256.1 | -
ASNS1: Asparagine synthase (glutamine-hydrolysing) | L-Aspartate + ATP + L-Glutamine + H2O → AMP + L-Asparagine + L-Glutamate + H+ + Diphosphate | cytosol | 6.3.5.4 | WP_026724702.1 or WP_026725185.1 | -
ASPO1: L-aspartate oxidase | L-Aspartate + H2O + O2 → Hydrogen peroxide + Ammonium + Oxaloacetate | cytosol | 1.4.3.2 | WP_035693306.1 | -